Phospholipid metabolism in Saccharopolyspora hordei

Class: Lipid metabolism. Proteins placed by automatic annotation (unreviewed entries).

Other members. Genes: HNR68_001953 (A0A853AM54)
